# Amino acid metabolism > biosynthesis > serine family > glycine

Organism: Hordeum vulgare
Source: MapMan bin assignment (PLAZA 5.0)

Amino acid metabolism > biosynthesis > serine family > glycine > serine hydroxymethyltransferase (SHM) (3):
Horvu_MOREX_1H01G353100 Horvu_MOREX_2H01G682100 Horvu_MOREX_3H01G502000

Identifier: 4.1.4.3
Parent bin: Amino acid metabolism > biosynthesis > serine family
Child terms with annotated genes: Amino acid metabolism > biosynthesis > serine family > glycine > serine hydroxymethyltransferase (SHM) (3)
